One subsystem of KBase model GCF_000152265.2, a genome-scale metabolic model of Ferroplasma acidarmanus Fer1: 3 reactions and 7 genes.
The model file names no subsystems; reactions are grouped by the subsystem or pathway that their identifiers have in BiGG, VMH, KEGG or MetaCyc, so a group may be only a fragment of its pathway.

1. (S)-3-hydroxyacyl-CoA:NAD+ oxidoreductase, EC 1.1.1.157, 1.1.1.35
   NAD + 4 H+ + (3S)-3-Hydroxyadipyl-CoA ⇌ NADH + 3-Oxoadipyl-CoA  (cytosol)
   Genes: FACI_RS08850 and FACI_RS07635 and FACI_RS08730

2. L-Phenylalanine:2-oxoglutarate aminotransferase, EC 2.6.1.1, 2.6.1.5, 2.6.1.57
   2-Oxoglutarate + L-Phenylalanine ⇌ L-Glutamate + Phenylpyruvate  (cytosol)
   Genes: FACI_RS00895 or hisC [FACI_RS02315] or FACI_RS04400

3. Phenylpyruvate:oxygen oxidoreductase (hydroxylating,decarboxylating), EC 1.13.11.27
   O2 + Phenylpyruvate → CO2 + 2-Hydroxyphenylacetate  (cytosol)
   Genes: hppD [FACI_RS00710]

Genes: hppD, FACI_RS08850, FACI_RS07635, FACI_RS08730, FACI_RS00895, hisC, FACI_RS04400

Subsystem: Phenylalanine metabolism